Tricarboxylic acid cycle in Pleionea mediterranea

Class: Carbohydrate metabolism. Proteins placed by automatic annotation (unreviewed entries).

Sub-pathway: isocitrate from oxaloacetate
Step 1 of 2: citrate synthase (unknown stereospecificity) (EC 2.3.3.16); citrate (Si)-synthase (EC 2.3.3.1). Genes: C8D97_10789 (A0A316G671)
  oxaloacetate + acetyl-CoA + H2O = citrate + CoA + H(+) [RHEA:16845]
Step 1 of 2: citrate synthase (unknown stereospecificity) (EC 2.3.3.16); citrate (Si)-synthase (EC 2.3.3.1); 2-methylcitrate synthase (EC 2.3.3.5). Genes: C8D97_107112 (A0A316G691)
  oxaloacetate + acetyl-CoA + H2O = citrate + CoA + H(+) [RHEA:16845]
  propanoyl-CoA + oxaloacetate + H2O = (2S,3S)-2-methylcitrate + CoA + H(+) [RHEA:23780]
Step 2 of 2: aconitate hydratase (EC 4.2.1.3). Genes: C8D97_10335 (A0A316FXW7)
  citrate = D-threo-isocitrate [RHEA:10336]
Step 2 of 2: aconitate hydratase (EC 4.2.1.3); 2-methylisocitrate dehydratase (EC 4.2.1.99). Genes: C8D97_10771 (A0A316FN26)
  citrate = D-threo-isocitrate [RHEA:10336]
  (2S,3R)-3-hydroxybutane-1,2,3-tricarboxylate = 2-methyl-cis-aconitate + H2O [RHEA:17941]

Sub-pathway: succinate from succinyl-CoA (ligase route)
Step 1 of 1: succinate--CoA ligase (ADP-forming) (EC 6.2.1.5); succinate--CoA ligase (GDP-forming) (EC 6.2.1.4). Genes: sucD (C8D97_10781, A0A316FN44), sucC (C8D97_10782, A0A316FQK2)
  succinate + ATP + CoA = succinyl-CoA + ADP + phosphate [RHEA:17661]
  GTP + succinate + CoA = succinyl-CoA + GDP + phosphate [RHEA:22120]

Sub-pathway: fumarate from succinate (eukaryal route)
Step 1 of 1: succinate dehydrogenase (EC 1.3.5.1). Genes: C8D97_10786 (A0A316FMH8)
  a quinone + succinate = fumarate + a quinol [RHEA:40523]

Not placed at a step:
Other members. Genes: C8D97_10787 (A0A316FP07)
